Organism: Paenibacillus tianmuensis. Proteins placed by automatic annotation (unreviewed entries).

Sub-pathway: IMP from hypoxanthine
Step 1 of 1: hypoxanthine phosphoribosyltransferase (EC 2.4.2.8). Genes: SAMN04487970_103420 (A0A1G4SSU2)
  IMP + diphosphate = hypoxanthine + 5-phospho-alpha-D-ribose 1-diphosphate [RHEA:17973]
  GMP + diphosphate = guanine + 5-phospho-alpha-D-ribose 1-diphosphate [RHEA:25424]

Pathway: IMP biosynthesis via salvage pathway (purine metabolism) in Paenibacillus tianmuensis.
